A KEGG organism pathway
Organism: Chryseobacterium glaciei (Prokaryotes > Bacteria > Bacteroidota > Chryseobacterium)
Derived from the reference map by orthology, which does not show that the pathway is active here.

[Reaction sequence 1]
1) 5-Phospho-alpha-D-ribose 1-diphosphate + L-Glutamine => 5-Phosphoribosylamine. 5-Phosphoribosylamine + Diphosphate + L-Glutamate <=> L-Glutamine + 5-Phospho-alpha-D-ribose 1-diphosphate + H2O (R01072, EC 2.4.2.14). Catalysed by amidophosphoribosyltransferase: A0O34_20105.
2) 5-Phosphoribosylamine => 5'-Phosphoribosylglycinamide. ATP + 5-Phosphoribosylamine + Glycine <=> ADP + Orthophosphate + 5'-Phosphoribosylglycinamide (R04144, EC 6.3.4.13). Catalysed by phosphoribosylamine---glycine ligase: A0O34_01255.
3) 5'-Phosphoribosylglycinamide => 5'-Phosphoribosyl-N-formylglycinamide. 10-Formyltetrahydrofolate + 5'-Phosphoribosylglycinamide <=> Tetrahydrofolate + 5'-Phosphoribosyl-N-formylglycinamide (R04325, EC 2.1.2.2). Catalysed by phosphoribosylglycinamide formyltransferase 1: A0O34_01265.
4) 5'-Phosphoribosyl-N-formylglycinamide => 2-(Formamido)-N1-(5'-phosphoribosyl)acetamidine. ATP + 5'-Phosphoribosyl-N-formylglycinamide + L-Glutamine + H2O <=> ADP + Orthophosphate + 2-(Formamido)-N1-(5'-phosphoribosyl)acetamidine + L-Glutamate (R04463, EC 6.3.5.3). Catalysed by phosphoribosylformylglycinamidine synthase: A0O34_17010.
5) 2-(Formamido)-N1-(5'-phosphoribosyl)acetamidine => Aminoimidazole ribotide. ATP + 2-(Formamido)-N1-(5'-phosphoribosyl)acetamidine <=> ADP + Orthophosphate + Aminoimidazole ribotide (R04208, EC 6.3.3.1). Catalysed by phosphoribosylformylglycinamidine cyclo-ligase: A0O34_01270.
6) Aminoimidazole ribotide => 5-Carboxyamino-1-(5-phospho-D-ribosyl)imidazole. ATP + Aminoimidazole ribotide + HCO3- <=> ADP + Orthophosphate + 5-Carboxyamino-1-(5-phospho-D-ribosyl)imidazole (R07404, EC 6.3.4.18). Catalysed by 5-(carboxyamino)imidazole ribonucleotide synthase: A0O34_15560.
7) 5-Carboxyamino-1-(5-phospho-D-ribosyl)imidazole <=> 1-(5-Phospho-D-ribosyl)-5-amino-4-imidazolecarboxylate (R07405, EC 5.4.99.18). Catalysed by 5-(carboxyamino)imidazole ribonucleotide mutase: A0O34_15590.
8) 1-(5-Phospho-D-ribosyl)-5-amino-4-imidazolecarboxylate <=> 1-(5'-Phosphoribosyl)-5-amino-4-(N-succinocarboxamide)-imidazole. ATP + 1-(5-Phospho-D-ribosyl)-5-amino-4-imidazolecarboxylate + L-Aspartate <=> ADP + Orthophosphate + 1-(5'-Phosphoribosyl)-5-amino-4-(N-succinocarboxamide)-imidazole (R04591, EC 6.3.2.6). Catalysed by phosphoribosylaminoimidazole-succinocarboxamide synthase: A0O34_20110.
9) 1-(5'-Phosphoribosyl)-5-amino-4-(N-succinocarboxamide)-imidazole <=> 1-(5'-Phosphoribosyl)-5-amino-4-imidazolecarboxamide. 1-(5'-Phosphoribosyl)-5-amino-4-(N-succinocarboxamide)-imidazole <=> Fumarate + 1-(5'-Phosphoribosyl)-5-amino-4-imidazolecarboxamide (R04559, EC 4.3.2.2). Catalysed by adenylosuccinate lyase: A0O34_16995.
10) 1-(5'-Phosphoribosyl)-5-amino-4-imidazolecarboxamide => 1-(5'-Phosphoribosyl)-5-formamido-4-imidazolecarboxamide. 10-Formyltetrahydrofolate + 1-(5'-Phosphoribosyl)-5-amino-4-imidazolecarboxamide <=> Tetrahydrofolate + 1-(5'-Phosphoribosyl)-5-formamido-4-imidazolecarboxamide (R04560, EC 2.1.2.3). Catalysed by phosphoribosylaminoimidazolecarboxamide formyltransferase / IMP cyclohydrolase: A0O34_01260.
11) 1-(5'-Phosphoribosyl)-5-formamido-4-imidazolecarboxamide <=> IMP. IMP + H2O <=> 1-(5'-Phosphoribosyl)-5-formamido-4-imidazolecarboxamide (R01127, EC 3.5.4.10). Catalysed by phosphoribosylaminoimidazolecarboxamide formyltransferase / IMP cyclohydrolase: A0O34_01260.

[Reaction sequence 2]
1) IMP => Xanthosine 5'-phosphate. IMP + NAD+ + H2O <=> Xanthosine 5'-phosphate + NADH + H+ (R01130, EC 1.1.1.205). Catalysed by IMP dehydrogenase: A0O34_11235.
2) Xanthosine 5'-phosphate => GMP. ATP + Xanthosine 5'-phosphate + Ammonia <=> AMP + Diphosphate + GMP (R01230, EC 6.3.5.2). Catalysed by GMP synthase (glutamine-hydrolysing): guaA (A0O34_01250). Alternatively: ATP + Xanthosine 5'-phosphate + L-Glutamine + H2O <=> AMP + Diphosphate + GMP + L-Glutamate (R01231, EC 6.3.5.2). Catalysed by GMP synthase (glutamine-hydrolysing): guaA.
3) GMP <=> GDP. ATP + GMP <=> ADP + GDP (R00332, EC 2.7.4.8). Catalysed by guanylate kinase: A0O34_12930.
4) GDP <=> GTP. ATP + GDP <=> ADP + GTP (R00330, EC 2.7.4.6). Catalysed by nucleoside-diphosphate kinase: A0O34_20680.

[Reaction sequence 3]
1) IMP => N6-(1,2-Dicarboxyethyl)-AMP. GTP + IMP + L-Aspartate <=> GDP + Orthophosphate + N6-(1,2-Dicarboxyethyl)-AMP (R01135, EC 6.3.4.4). Catalysed by adenylosuccinate synthase: A0O34_09450, A0O34_03185, A0O34_05180.
2) N6-(1,2-Dicarboxyethyl)-AMP => AMP. N6-(1,2-Dicarboxyethyl)-AMP <=> Fumarate + AMP (R01083, EC 4.3.2.2). Catalysed by adenylosuccinate lyase: A0O34_16995.
3) AMP <=> ADP. ATP + AMP <=> 2 ADP (R00127, EC 2.7.4.3). Catalysed by adenylate kinase: A0O34_03210.
4) ADP <=> ATP. ATP + NDP <=> ADP + Nucleoside triphosphate (R00331, EC 2.7.4.6). Catalysed by nucleoside-diphosphate kinase: A0O34_20680.

[Reaction sequence 4]
1) ADP => dADP. dADP + Thioredoxin disulfide + H2O <=> Thioredoxin + ADP (R02017, EC 1.17.4.1). Catalysed by ribonucleoside-diphosphate reductase alpha chain: A0O34_13830; ribonucleoside-diphosphate reductase beta chain: A0O34_13840.
2) dADP <=> dATP. ATP + dADP <=> ADP + dATP (R01137, EC 2.7.4.6). Catalysed by nucleoside-diphosphate kinase: A0O34_20680.
3) New starting compound: GDP => dGDP. dGDP + Thioredoxin disulfide + H2O <=> GDP + Thioredoxin (R02019, EC 1.17.4.1). Catalysed by ribonucleoside-diphosphate reductase alpha chain: A0O34_13830; ribonucleoside-diphosphate reductase beta chain: A0O34_13840.
4) dGDP <=> dGTP. ATP + dGDP <=> ADP + dGTP (R01857, EC 2.7.4.6). Catalysed by nucleoside-diphosphate kinase: A0O34_20680.
5) New starting compound: CDP => dCDP. dCDP + Thioredoxin disulfide + H2O <=> Thioredoxin + CDP (R02024, EC 1.17.4.1). Catalysed by ribonucleoside-diphosphate reductase alpha chain: A0O34_13830; ribonucleoside-diphosphate reductase beta chain: A0O34_13840.
6) dCDP => dCTP. ATP + dCDP <=> ADP + dCTP (R02326, EC 2.7.4.6). Catalysed by nucleoside-diphosphate kinase: A0O34_20680.
7) New starting compound: UDP => dUDP. dUDP + Thioredoxin disulfide + H2O <=> Thioredoxin + UDP (R02018, EC 1.17.4.1). Catalysed by ribonucleoside-diphosphate reductase alpha chain: A0O34_13830; ribonucleoside-diphosphate reductase beta chain: A0O34_13840.
8) dUDP => dUTP. ATP + dUDP <=> ADP + dUTP (R02331, EC 2.7.4.6). Catalysed by nucleoside-diphosphate kinase: A0O34_20680.

[Reaction sequence 5 (genes listed for only part of it)]
1) GMP => Guanosine. GMP + H2O <=> Guanosine + Orthophosphate (R01227, EC 3.1.3.5). Catalysed by 5'-nucleotidase: A0O34_04460; 5'/3'-nucleotidase: A0O34_09255.
2) Guanosine <=> Guanine. Guanosine + Orthophosphate <=> Guanine + alpha-D-Ribose 1-phosphate (R02147, EC 2.4.2.1). Catalysed by purine-nucleoside phosphorylase: A0O34_12270; purine-nucleoside phosphorylase: A0O34_04805.
3) Guanine => Xanthine. Reaction R01676. No gene is listed for this step.
4) Xanthine => Urate. Reaction R02103 or R02107. No gene is listed for this step.

[Further reactions]
IMP => Inosine. IMP + H2O <=> Inosine + Orthophosphate (R01126, EC 3.1.3.5). Catalysed by 5'-nucleotidase: A0O34_04460; 5'/3'-nucleotidase: A0O34_09255.
AMP => Adenosine. AMP + H2O <=> Adenosine + Orthophosphate (R00183, EC 3.1.3.5). Catalysed by 5'-nucleotidase: A0O34_04460; 5'/3'-nucleotidase: A0O34_09255.
Inosine <=> Hypoxanthine. Inosine + Orthophosphate <=> Hypoxanthine + alpha-D-Ribose 1-phosphate (R01863, EC 2.4.2.1). Catalysed by purine-nucleoside phosphorylase: A0O34_12270; purine-nucleoside phosphorylase: A0O34_04805.
D-Ribose 5-phosphate => 5-Phospho-alpha-D-ribose 1-diphosphate. ATP + D-Ribose 5-phosphate <=> AMP + 5-Phospho-alpha-D-ribose 1-diphosphate (R01049, EC 2.7.6.1). Catalysed by ribose-phosphate pyrophosphokinase: A0O34_08485.
1-(5'-Phosphoribosyl)-5-amino-4-imidazolecarboxamide <=> 5-Amino-4-imidazolecarboxyamide. 1-(5'-Phosphoribosyl)-5-amino-4-imidazolecarboxamide + Diphosphate <=> 5-Amino-4-imidazolecarboxyamide + 5-Phospho-alpha-D-ribose 1-diphosphate (R04378, EC 2.4.2.7). Catalysed by adenine phosphoribosyltransferase: A0O34_08575.
Hypoxanthine => IMP. IMP + Diphosphate <=> Hypoxanthine + 5-Phospho-alpha-D-ribose 1-diphosphate (R01132, EC 2.4.2.8). Catalysed by hypoxanthine phosphoribosyltransferase: A0O34_03205.
Adenine <=> Deoxyadenosine. Deoxyadenosine + Orthophosphate <=> Adenine + 2-Deoxy-D-ribose 1-phosphate (R02557, EC 2.4.2.1). Catalysed by purine-nucleoside phosphorylase: A0O34_12270; purine-nucleoside phosphorylase: A0O34_04805.
Deoxyadenosine => dAMP. ATP + Deoxyadenosine <=> ADP + dAMP (R02089, EC 2.7.1.76). Catalysed by deoxyadenosine/deoxycytidine kinase: A0O34_16935.
dAMP <=> dADP. ATP + dAMP <=> ADP + dADP (R01547, EC 2.7.4.3). Catalysed by adenylate kinase: A0O34_03210.
dAMP <=> Deoxyadenosine. dAMP + H2O <=> Deoxyadenosine + Orthophosphate (R02088, EC 3.1.3.5). Catalysed by 5'-nucleotidase: A0O34_04460; 5'/3'-nucleotidase: A0O34_09255.
Deoxyinosine <=> Hypoxanthine. Deoxyinosine + Orthophosphate <=> Hypoxanthine + 2-Deoxy-D-ribose 1-phosphate (R02748, EC 2.4.2.1). Catalysed by purine-nucleoside phosphorylase: A0O34_12270; purine-nucleoside phosphorylase: A0O34_04805.
AMP <=> Adenine. AMP + Diphosphate <=> Adenine + 5-Phospho-alpha-D-ribose 1-diphosphate (R00190, EC 2.4.2.7). Catalysed by adenine phosphoribosyltransferase: A0O34_08575.
Adenosine <=> Adenine. Adenosine + Orthophosphate <=> Adenine + alpha-D-Ribose 1-phosphate (R01561, EC 2.4.2.1). Catalysed by purine-nucleoside phosphorylase: A0O34_12270; purine-nucleoside phosphorylase: A0O34_04805.
Xanthine => Xanthosine 5'-phosphate. Xanthosine 5'-phosphate + Diphosphate <=> Xanthine + 5-Phospho-alpha-D-ribose 1-diphosphate (R02142, EC 2.4.2.8). Catalysed by hypoxanthine phosphoribosyltransferase: A0O34_03205.
Xanthosine 5'-phosphate => Xanthosine. Xanthosine 5'-phosphate + H2O <=> Xanthosine + Orthophosphate (R02719, EC 3.1.3.5). Catalysed by 5'-nucleotidase: A0O34_04460; 5'/3'-nucleotidase: A0O34_09255.
Xanthosine <=> Xanthine. Xanthosine + Orthophosphate <=> Xanthine + alpha-D-Ribose 1-phosphate (R02297, EC 2.4.2.1). Catalysed by purine-nucleoside phosphorylase: A0O34_12270; purine-nucleoside phosphorylase: A0O34_04805.
GMP => IMP. IMP + Ammonia + NADP+ <=> GMP + NADPH + H+ (R01134, EC 1.7.1.7). Catalysed by GMP reductase: A0O34_09265.
Guanine => GMP. GMP + Diphosphate <=> Guanine + 5-Phospho-alpha-D-ribose 1-diphosphate (R01229, EC 2.4.2.8). Catalysed by hypoxanthine phosphoribosyltransferase: A0O34_03205.
dGTP => dGMP. dGTP + H2O <=> dGMP + Diphosphate (R01855, EC 3.6.1.-). Catalysed by XTP/dITP diphosphohydrolase: A0O34_02195.
dGMP <=> Deoxyguanosine. dGMP + H2O <=> Deoxyguanosine + Orthophosphate (R01968, EC 3.1.3.5). Catalysed by 5'-nucleotidase: A0O34_04460; 5'/3'-nucleotidase: A0O34_09255.
dGMP <=> dGDP. ATP + dGMP <=> ADP + dGDP (R02090, EC 2.7.4.8). Catalysed by guanylate kinase: A0O34_12930.
N6-Succino-2-amino-2'-deoxyadenylate => dZMP. N6-Succino-2-amino-2'-deoxyadenylate <=> dZMP + Fumarate (R12851, EC 4.3.2.2). Catalysed by adenylosuccinate lyase: A0O34_16995.
dZMP => dZDP. dZMP + ATP <=> dZDP + ADP (R12852, EC 2.7.4.8). Catalysed by guanylate kinase: A0O34_12930.
dZDP => dZTP. dZDP + ATP <=> dZTP + ADP (R12853, EC 2.7.4.6). Catalysed by nucleoside-diphosphate kinase: A0O34_20680.
Deoxyguanosine <=> Guanine. Deoxyguanosine + Orthophosphate <=> Guanine + 2-Deoxy-D-ribose 1-phosphate (R01969, EC 2.4.2.1). Catalysed by purine-nucleoside phosphorylase: A0O34_12270; purine-nucleoside phosphorylase: A0O34_04805.
dGTP => Deoxyguanosine. dGTP + H2O <=> Deoxyguanosine + Triphosphate (R01856, EC 3.1.5.1). Catalysed by dGTPase: A0O34_17460.
GTP => Guanosine 3'-diphosphate 5'-triphosphate. ATP + GTP <=> AMP + Guanosine 3'-diphosphate 5'-triphosphate (R00429, EC 2.7.6.5). Catalysed by GTP diphosphokinase / guanosine-3',5'-bis(diphosphate) 3'-diphosphatase: A0O34_00920.
Guanosine 3'-diphosphate 5'-triphosphate <=> Guanosine 3',5'-bis(diphosphate). Guanosine 3'-diphosphate 5'-triphosphate + H2O <=> Guanosine 3',5'-bis(diphosphate) + Orthophosphate (R03409, EC 3.6.1.11, 3.6.1.40). Catalysed by exopolyphosphatase / guanosine-5'-triphosphate,3'-diphosphate pyrophosphatase: A0O34_14330.
Guanosine 3',5'-bis(diphosphate) <=> GDP. Guanosine 3',5'-bis(diphosphate) + H2O <=> GDP + Diphosphate (R00336, EC 3.1.7.2). Catalysed by GTP diphosphokinase / guanosine-3',5'-bis(diphosphate) 3'-diphosphatase: A0O34_00920; guanosine-3',5'-bis(diphosphate) 3'-pyrophosphohydrolase: A0O34_03500.
IDP <=> ITP. ATP + IDP <=> ADP + ITP (R00722, EC 2.7.4.6). Catalysed by nucleoside-diphosphate kinase: A0O34_20680.
ITP => IMP. ITP + H2O <=> IMP + Diphosphate (R00720, EC 3.6.1.66). Catalysed by XTP/dITP diphosphohydrolase: A0O34_02195.
alpha-D-Ribose 1-phosphate <=> D-Ribose 5-phosphate (R01057, EC 5.4.2.2). Catalysed by phosphoglucomutase: A0O34_18885.
XTP => Xanthosine 5'-phosphate. XTP + H2O <=> Xanthosine 5'-phosphate + Diphosphate (R02720, EC 3.6.1.66). Catalysed by XTP/dITP diphosphohydrolase: A0O34_02195.
dIDP <=> dITP. ATP + dIDP <=> ADP + dITP (R03530, EC 2.7.4.6). Catalysed by nucleoside-diphosphate kinase: A0O34_20680.
dITP => 2'-Deoxyinosine 5'-phosphate. dITP + H2O <=> 2'-Deoxyinosine 5'-phosphate + Diphosphate (R03531, EC 3.6.1.66). Catalysed by XTP/dITP diphosphohydrolase: A0O34_02195.
3'-AMP => Adenosine. 3'-AMP + H2O <=> Adenosine + Orthophosphate (R01562, EC 3.1.3.6). Catalysed by 5'/3'-nucleotidase: A0O34_09255.
Guanosine 3'-phosphate => Guanosine. Guanosine 3'-phosphate + H2O <=> Guanosine + Orthophosphate (R02148, EC 3.1.3.6). Catalysed by 5'/3'-nucleotidase: A0O34_09255.
Sulfate => Adenylyl sulfate. ATP + Sulfate <=> Diphosphate + Adenylyl sulfate (R00529, EC 2.7.7.4). Catalysed by sulfate adenylyltransferase subunit 1: A0O34_01885; sulfate adenylyltransferase subunit 2: A0O34_01890.

Name of this pathway: Purine metabolism - Chryseobacterium glaciei
KEGG pathway chh00230
Class: Metabolism > Nucleotide metabolism

[Modules complete in this genome]
De novo purine biosynthesis, PRPP + glutamine => IMP (M00048)
Adenine ribonucleotide biosynthesis, IMP => ADP,ATP (M00049)
Guanine ribonucleotide biosynthesis, IMP => GDP,GTP (M00050)
Deoxyribonucleotide biosynthesis, ADP/GDP/CDP/UDP => dATP/dGTP/dCTP/dUTP (M00053)
PRPP biosynthesis, ribose-5P => PRPP (M00005)
